UDP-N-acetyl-D-glucosamine biosynthesis II

Organism: Zea mays CML277
Source: MaizeGDB_E2P2_CML277 E2P2 pathway table (computationally predicted pathway/genome database)

Reactions in order:
1. D-glucopyranose + ATP => D-glucopyranose 6-phosphate + ADP + H+ (EC 2.7.1.1, 2.7.1.2; GLUCOKIN-RXN)
   enzyme: hexokinase, encoded by Zm00024ab078100, Zm00024ab123230, Zm00024ab144290, Zm00024ab156240, Zm00024ab157200, Zm00024ab288900, Zm00024ab290490, Zm00024ab299090, Zm00024ab361330, Zm00024ab371230, Zm00024ab391150, Zm00024ab437150
2. α-D-glucose 6-phosphate <=> β-D-fructofuranose 6-phosphate (EC 5.3.1.9; PGLUCISOM-RXN)
   enzyme: glucose-6-phosphate isomerase, encoded by Zm00024ab060010, Zm00024ab102760, Zm00024ab322240
3. L-glutamine + β-D-fructofuranose 6-phosphate <=> L-glutamate + D-glucosamine 6-phosphate (EC 2.6.1.16; L-GLN-FRUCT-6-P-AMINOTRANS-RXN)
   enzyme: glutamine--fructose-6-phosphate transaminase (isomerizing), encoded by Zm00024ab166240
4. D-glucosamine 6-phosphate + acetyl-CoA => N-acetyl-D-glucosamine 6-phosphate + H+ + coenzyme A (EC 2.3.1.4; GLUCOSAMINEPNACETYLTRANS-RXN)
   enzyme: glucosamine-phosphate N-acetyltransferase, encoded by Zm00024ab192680
5. N-acetyl-D-glucosamine 6-phosphate => N-acetyl-α-D-glucosamine 1-phosphate (EC 5.4.2.3; PHOSACETYLGLUCOSAMINEMUT-RXN)
   enzyme: phosphoacetylglucosamine mutase, encoded by Zm00024ab121740, Zm00024ab132780
6. UTP + N-acetyl-α-D-glucosamine 1-phosphate + H+ => UDP-N-acetyl-α-D-glucosamine + diphosphate (EC 2.7.7.23; NAG1P-URIDYLTRANS-RXN)
   enzyme: UDP-N-acetylglucosamine diphosphorylase, encoded by Zm00024ab045260, Zm00024ab052050, Zm00024ab063430, Zm00024ab071830, Zm00024ab179020, Zm00024ab423250, Zm00024ab423330, Zm00024ab441080

Genes (27): Zm00024ab078100, Zm00024ab123230, Zm00024ab144290, Zm00024ab156240, Zm00024ab157200, Zm00024ab288900, Zm00024ab290490, Zm00024ab299090, Zm00024ab361330, Zm00024ab371230, Zm00024ab391150, Zm00024ab437150, Zm00024ab060010, Zm00024ab102760, Zm00024ab322240, Zm00024ab166240, Zm00024ab192680, Zm00024ab121740, Zm00024ab132780, Zm00024ab045260, Zm00024ab052050, Zm00024ab063430, Zm00024ab071830, Zm00024ab179020, Zm00024ab423250, Zm00024ab423330, Zm00024ab441080

Identifier: UDPNACETYLGALSYN-PWY
Synonyms: UDP-N-acetylgalactosamine biosynthesis; hexosamine biosynthetic pathway
Pathway class: UDP-N-acetyl-D-glucosamine Biosynthesis
Evidence in the reference record: computational

Summary (from the reference record of this pathway):
General Information: UDP-N-acetyl-α-D-glucosamine (UDP-GlcNAc) plays an important role in protein and lipid glycosylation in eukaryotes. The glycans on cell surface glycoproteins are instrumental for cell-cell or cell-matrix interactions, although their exact function is poorly understood [PMID 8278542]. Asn (N)-linked glycans (N-glycans) are components of most membrane-associated and secreted proteins in eukaryotic cells. N-glycans are assembled by the initial step of the transfer of a synthesized dolichol-linked oligosaccharide precursor en bloc to a nascent polypeptide chain in the endoplasmic reticulum (see dolichyl-diphosphooligosaccharide biosynthesis) [PMID 17138701]. UDP-GlcNAc also involves the generation of glycosylphosphatidylinositol linkers for anchoring a variety of cell surface molecules to the plasma membrane. Glycosylphosphatidylinositol assembly initiates with the transfer of GlcNAc from UDP-GlcNAc to an L-1-phosphatidyl-inositol (see reaction an L-1-phosphatidyl-inositol + UDP-N-acetyl-α-D-glucosamine = a 6-(N-acetyl-α-D-glucosaminyl)-1-phosphatidyl-1D-myo-inositol + UDP + H+) [PMID 15772281], which is catalyzed by O-linked N-acetylglucosamine transferases (OGTs). OGT activity is required during gametogenesis and embryogenesis [PMID 12136030]. Generation of UDP-GlcNAc is possible by both de novo synthesis (this pathway) and salvage pathways, and the respective enzymes have been identified. In Arabidopsis, enzymes have been predicted to catalyze all the steps of this pathway, but their catalytic activities remain to be ascertained.
